NAD(+) biosynthesis in Actinomadura madurae

Class: Cofactor biosynthesis. Proteins placed by automatic annotation (unreviewed entries).

Sub-pathway: iminoaspartate from L-aspartate (oxidase route)
Step 1 of 1: L-aspartate oxidase (EC 1.4.3.16). Genes: SAMN04489713_104209 (A0A1I5ENP4)
  L-aspartate + O2 = iminosuccinate + H2O2 [RHEA:25876]

Sub-pathway: nicotinate D-ribonucleotide from nicotinate
Step 1 of 1: nicotinate phosphoribosyltransferase (EC 6.3.4.21). Genes: SAMN04489713_11431 (A0A1I5Q7X9)
  5-phospho-alpha-D-ribose 1-diphosphate + nicotinate + ATP + H2O = nicotinate beta-D-ribonucleotide + ADP + phosphate + diphosphate [RHEA:36163]

Sub-pathway: quinolinate from L-kynurenine
Step 2 of 3: kynureninase (EC 3.7.1.3). Genes: kynU (SAMN04489713_12385, A0A1I5WC82)
  3-hydroxy-L-kynurenine + H2O = 3-hydroxyanthranilate + L-alanine + H(+) [RHEA:25143]
  L-kynurenine + H2O = anthranilate + L-alanine + H(+) [RHEA:16813]
Step 3 of 3: 3-hydroxyanthranilate 3,4-dioxygenase (EC 1.13.11.6). Genes: nbaC (SAMN04489713_12387, A0A1I5WD92)
  3-hydroxyanthranilate + O2 = (2Z,4Z)-2-amino-3-carboxymuconate 6-semialdehyde [RHEA:17953]

Sub-pathway: quinolinate from iminoaspartate
Step 1 of 1: quinolinate synthase (EC 2.5.1.72). Genes: nadA (SAMN04489713_101579, A0A1I4WZ86)
  iminosuccinate + dihydroxyacetone phosphate = quinolinate + phosphate + 2 H2O + H(+) [RHEA:25888]

Sub-pathway: nicotinate D-ribonucleotide from quinolinate
Step 1 of 1: nicotinate-nucleotide diphosphorylase (carboxylating) (EC 2.4.2.19). Genes: SAMN04489713_104208 (A0A1I5ENG0)
  nicotinate beta-D-ribonucleotide + CO2 + diphosphate = quinolinate + 5-phospho-alpha-D-ribose 1-diphosphate + 2 H(+) [RHEA:12733]

Sub-pathway: deamido-NAD(+) from nicotinate D-ribonucleotide
Step 1 of 1: nicotinate-nucleotide adenylyltransferase (EC 2.7.7.18). Genes: nadD (SAMN04489713_110330, A0A1I5LC95)
  nicotinate beta-D-ribonucleotide + ATP + H(+) = deamido-NAD(+) + diphosphate [RHEA:22860]

Sub-pathway: NAD(+) from deamido-NAD(+) (L-Gln route)
Step 1 of 1: NAD(+) synthase (glutamine-hydrolyzing) (EC 6.3.5.1). Genes: nadE (SAMN04489713_101540, A0A1I4WV07)
  deamido-NAD(+) + L-glutamine + ATP + H2O = L-glutamate + AMP + diphosphate + NAD(+) + H(+) [RHEA:24384]
